Various types of N-glycan biosynthesis - Fomitiporia mediterranea
KEGG pathway fme00513
Organism: Fomitiporia mediterranea (Eukaryotes > Fungi > Basidiomycetes > Agaricomycetes)
Derived from the reference map by orthology, which does not show that the pathway is active here.
Class: Metabolism > Glycan biosynthesis and metabolism

Reactions
- (Glc)3 (GlcNAc)2 (Man)9 (PP-Dol)1 + Protein asparagine => Dolichyl diphosphate + (Glc)3 (GlcNAc)2 (Man)9 (Asn)1. Protein asparagine + G00008 <=> Dolichyl diphosphate + G00009 (R05976, EC 2.4.99.18). Catalysed by dolichyl-diphosphooligosaccharide---protein glycosyltransferase: FOMMEDRAFT_16902; dolichyl-diphosphooligosaccharide---protein glycosyltransferase subunit 1 (ribophorin I): FOMMEDRAFT_111367; dolichyl-diphosphooligosaccharide---protein glycosyltransferase subunit 2 (ribophorin II): FOMMEDRAFT_113338; dolichyl-diphosphooligosaccharide---protein glycosyltransferase subunit DAD1/OST2: FOMMEDRAFT_90147; dolichyl-diphosphooligosaccharide---protein glycosyltransferase subunit 3/6: FOMMEDRAFT_104488; dolichyl-diphosphooligosaccharide---protein glycosyltransferase subunit DDOST/WBP1: FOMMEDRAFT_18422.
- (GlcNAc)2 (Man)9 (Asn)1 => (GlcNAc)2 (Man)8 (Asn)1. H2O + G00011 <=> D-Mannose + G10694 (R06722, EC 3.2.1.209). Catalysed by endoplasmic reticulum Man9GlcNAc2 1,2-alpha-mannosidase: FOMMEDRAFT_143158.
- (GlcNAc)2 (Man)8 (Asn)1 => (GlcNAc)2 (Man)5 (Asn)1. G10694 + 3 H2O <=> G00012 + 3 D-Mannose (R12479, EC 3.2.1.113). Catalysed by mannosyl-oligosaccharide alpha-1,2-mannosidase: FOMMEDRAFT_136669, FOMMEDRAFT_149844.
- UDP-N-acetyl-D-glucosamine + N-Acetyl-D-glucosaminyldiphosphodolichol <=> UDP + N,N'-Chitobiosyldiphosphodolichol (R05970, EC 2.4.1.141). Catalysed by beta-1,4-N-acetylglucosaminyltransferase: FOMMEDRAFT_104156; beta-1,4-N-acetylglucosaminyltransferase: FOMMEDRAFT_84424.
- GDP-D-mannose + N,N'-Chitobiosyldiphosphodolichol <=> GDP + G00003 (R05972, EC 2.4.1.142). Catalysed by beta-1,4-mannosyltransferase: FOMMEDRAFT_107171.
- G00005 + GDP-D-mannose <=> G10526 + GDP (R06127, EC 2.4.1.131). Catalysed by alpha-1,2-mannosyltransferase: FOMMEDRAFT_114277.
- G10526 + GDP-D-mannose <=> G00006 + GDP (R06128, EC 2.4.1.131). Catalysed by alpha-1,2-mannosyltransferase: FOMMEDRAFT_114277.
- Dolichyl phosphate D-mannose + G00006 <=> Dolichyl phosphate + G10595 (R06258, EC 2.4.1.258). Catalysed by alpha-1,3-mannosyltransferase: FOMMEDRAFT_79786.
- Dolichyl phosphate D-mannose + G10596 <=> Dolichyl phosphate + G10597 (R06260, EC 2.4.1.260). Catalysed by alpha-1,6-mannosyltransferase: FOMMEDRAFT_131787.
- Dolichyl phosphate D-mannose + G10597 <=> Dolichyl phosphate + G00007 (R06261, EC 2.4.1.261). Catalysed by alpha-1,2-mannosyltransferase: FOMMEDRAFT_170950.

Interactions and regulation (reference wiring, genes placed by orthology)
- FOMMEDRAFT_143158 [MAN1B] is linked to FOMMEDRAFT_136669 [MAN1A_C]/FOMMEDRAFT_149844 [MAN1A_C] (relation type not given).

Other genes on the map
- FOMMEDRAFT_129311: N-acetylhexosaminidase [K12373; EC 3.2.1.52]
- FOMMEDRAFT_31874: hypothetical protein [K12373; EC 3.2.1.52]
- FOMMEDRAFT_96632: beta-hexosaminidase [K12373; EC 3.2.1.52]
- FOMMEDRAFT_96871: beta-hexosaminidase [K12373; EC 3.2.1.52]
- FOMMEDRAFT_98121: beta-hexosaminidase [K12373; EC 3.2.1.52]
- FOMMEDRAFT_98138: N-acetylhexosaminidase [K12373; EC 3.2.1.52]

Modules complete in this genome
- N-glycosylation by oligosaccharyltransferase (M00072)
